Phosphatidylglycerol biosynthesis in Rhizopogon vesiculosus

Class: Phospholipid metabolism. Proteins placed by automatic annotation (unreviewed entries).

Sub-pathway: phosphatidylglycerol from CDP-diacylglycerol
Step 1 of 2: CDP-diacylglycerol--glycerol-3-phosphate 1-phosphatidyltransferase (EC 2.7.8.5). Genes: AZE42_03559 (A0A1J8R5I4)
  a CDP-1,2-diacyl-sn-glycerol + sn-glycerol 3-phosphate = a 1,2-diacyl-sn-glycero-3-phospho-(1'-sn-glycero-3'-phosphate) + CMP + H(+) [RHEA:12593]
